Organism: Marinactinospora thermotolerans DSM 45154. Proteins placed by automatic annotation (unreviewed entries).

Member: phosphoenolpyruvate carboxykinase (GTP) (EC 4.1.1.32). Genes: pckG (SAMN02745673_03197, A0A1T4S5V9)
  oxaloacetate + GTP = phosphoenolpyruvate + GDP + CO2 [RHEA:10388]
Member: fructose-bisphosphatase (EC 3.1.3.11). Genes: SAMN02745673_04136 (A0A1T4SXW7)
  beta-D-fructose 1,6-bisphosphate + H2O = beta-D-fructose 6-phosphate + phosphate [RHEA:11064]
Member: triose-phosphate isomerase (EC 5.3.1.1). Genes: tpiA (SAMN02745673_03092, A0A1T4S2T6)
  D-glyceraldehyde 3-phosphate = dihydroxyacetone phosphate [RHEA:18585]

Pathway: gluconeogenesis (carbohydrate biosynthesis) in Marinactinospora thermotolerans DSM 45154.
